PHAs Metabolism in Arthrobacter alpinus ERGS4 06
Subsystem of EMBL GEMs Arthrobacter alpinus ERGS4 06, a genome-scale metabolic model of Arthrobacter alpinus ERGS4 06. It holds 8 reactions and 1 gene.
The model file names no subsystems; reactions are grouped by the subsystem or pathway that their identifiers have in BiGG, VMH, KEGG or MetaCyc, so a group may be only a fragment of its pathway.

1. 3 Hydroxyacyl ACPCoA Transacylase (3HAACOAT100)
   (R)-3-Hydroxydecanoyl-[acyl-carrier protein] + Coenzyme A <=> Acyl carrier protein + (R)-Hydroxydecanoyl-CoA  (cytosol)

2. 3 Hydroxyacyl ACPCoA Transacylase (3HAACOAT120)
   (R)-3-Hydroxydodecanoyl-[acyl-carrier protein] + Coenzyme A <=> Acyl carrier protein + (R)-3-Hydroxydodecanoyl-CoA  (cytosol)

3. 3 Hydroxyacyl ACPCoA Transacylase (3HAACOAT140)
   (R)-3-Hydroxytetradecanoyl-[acyl-carrier protein] + Coenzyme A <=> Acyl carrier protein + (R)-3-hydroxytetradecanoyl-coa  (cytosol)

4. 3 Hydroxyacyl ACPCoA Transacylase (3HAACOAT60)
   (R)-3-Hydroxyhexanoyl-[acyl-carrier protein] + Coenzyme A <=> Acyl carrier protein + (R)-Hydroxyhexanoyl-CoA  (cytosol)

5. 3R  3 Hydroxyacyl CoANADP oxidoreductase (RHACOAR60), EC 1.1.1.36
   3-Oxohexanoyl-CoA + H+ + Nicotinamide adenine dinucleotide phosphate - reduced <=> Nicotinamide adenine dinucleotide phosphate + (R)-Hydroxyhexanoyl-CoA  (cytosol)
   Genes: WP_062288826.1

6. 3R  3 Hydroxyacyl CoANADP oxidoreductase (RHACOAR140), EC 1.1.1.36
   3-Oxotetradecanoyl-CoA + H+ + Nicotinamide adenine dinucleotide phosphate - reduced <=> Nicotinamide adenine dinucleotide phosphate + (R)-3-hydroxytetradecanoyl-coa  (cytosol)
   Genes: WP_062288826.1

7. R  Hydroxyacyl CoANADP oxidoreductase (RHACOAR120)
   3-Oxododecanoyl-CoA + H+ + Nicotinamide adenine dinucleotide phosphate - reduced <=> Nicotinamide adenine dinucleotide phosphate + (R)-3-Hydroxydodecanoyl-CoA  (cytosol)
   Genes: WP_062288826.1

8. 3R  3 Hydroxyacyl CoANADP oxidoreductase (RHACOAR100), EC 1.1.1.36
   3-Oxodecanoyl-CoA + H+ + Nicotinamide adenine dinucleotide phosphate - reduced <=> Nicotinamide adenine dinucleotide phosphate + (R)-Hydroxydecanoyl-CoA  (cytosol)
   Genes: WP_062288826.1